Pathway: Other types of O-glycan biosynthesis - Cyprinus carpio (common carp)
KEGG pathway ccar00514
Organism: Cyprinus carpio (common carp) (Eukaryotes > Animals > Fishes > Cypriniformes)
The steps and any description are KEGG's general ones. This genome's genes are matched to them by orthology.
Class: Metabolism > Glycan biosynthesis and metabolism

[Reactions]
UDP-alpha-D-galactose + Procollagen 5-hydroxy-L-lysine <=> UDP + 5-(D-Galactosyloxy)-L-lysine-procollagen (R03380, EC 2.4.1.50). Catalysed by collagen beta-1,O-galactosyltransferase: colgalt1a (109048789), cercam (109052537), 109064291, colgalt1b (109072606), 109072607, 109095467, 109095558, colgalt2a (109101085), 109113854.
UDP-N-acetyl-D-galactosamine + [Protein]-L-serine <=> UDP + Tn antigen (R05907, EC 2.4.1.41). Catalysed by polypeptide N-acetylgalactosaminyltransferase: 109045208, 109047447, 109049041, galnt11 (109050103), 109051572, galnt12 (109052739), galnt4 (109052747), galnt14 (109053753), 109053823, 109055220, 109056048, galnt6 (109056839), 109059469, 109059474, 109063810, 109065528, 109068907, 109070667, 109071114, 109072260, 109078304, 109081114, 109085871, 109087407, 109090467, 109091231, 109095025, galntl6 (109095820), 109096107, 109096208, 109098245, 109101671, wbscr17 (109103132), 109104213, galnt2 (109105390), 109106311, 109106312, 109107511, 109108374, 109111583, 109111584.
UDP-D-galactose + Tn antigen <=> UDP + Thomsen-Friedenreich antigen (R05908, EC 2.4.1.122). Catalysed by glycoprotein-N-acetylgalactosamine 3-beta-galactosyltransferase: c1galt1la (109056961), 109062766, 109064099, c1galt1lb (109079588), 109111691, c1galt1a (109112139).
Dolichyl phosphate D-mannose + [Protein]-L-serine <=> Dolichyl phosphate + G13027 (R07620, EC 2.4.1.109). Catalysed by dolichyl-phosphate-mannose-protein mannosyltransferase: 109067947, 109085499, pomt2 (109107360), 109107705.
UDP-D-xylose + G13051 <=> UDP + G03532 (R09290, EC 2.4.2.42). Catalysed by UDP-D-xylose:beta-D-glucoside alpha-1,3-D-xylosyltransferase: gxylt1b (109059165), 109060173, 109076581, gxylt1a (109096744), 109106826, 122134291.
GDP-L-fucose + [Protein]-L-serine <=> GDP + G13052 (R09295, EC 2.4.1.221). Catalysed by peptide-O-fucosyltransferase: pofut1 (109048071), 109048366, pofut2 (109091645), pofut2 (109091646).
UDP-N-acetyl-D-glucosamine + G13052 <=> UDP + G13053 (R09296, EC 2.4.1.222). Catalysed by fringe: 109046565, 109047918, lfng (109063455), mfng (109083482), rfng (109099366), rfng (122133996).
CMP-N-acetylneuraminate + G13054 <=> CMP + G05914 (R09297, EC 2.4.3.6). Catalysed by N-acetyllactosaminide alpha-2,3-sialyltransferase (sialyltransferase 6): 109051869, st3gal3b (109095058), 109103314, 109112950.
CMP-N-acetylneuraminate + G13054 <=> CMP + G10982 (R09298, EC 2.4.3.1). Catalysed by beta-galactoside alpha-2,6-sialyltransferase (sialyltransferase 1): 109045233; beta-galactoside alpha-2,6-sialyltransferase (sialyltransferase 2): 109047012, 109055305, 109083062, st6gal2b (109084861), 109095702.
UDP-D-galactose + G13053 <=> UDP + G13054 (R09299, EC 2.4.1.-). Catalysed by beta-1,4-galactosyltransferase 1: b4galt1l (109046469), 109047435, 109090593, 109108968; beta-1,4-galactosyltransferase 2: 109046140, b4galt2 (109113239); beta-1,4-galactosyltransferase 3: 109060458, b4galt3 (109064225), 109104885, 109106057.
UDP-N-acetyl-D-glucosamine + [Protein]-L-serine <=> UDP + G12573 (R09304, EC 2.4.1.255). Catalysed by protein O-GlcNAc transferase: 109102547, 109102899; EGF domain-specific O-GlcNAc transferase: 109061176, 109061210.
UDP-D-glucose + [Protein]-L-serine <=> UDP + G13051 (R09315, EC 2.4.1.376). Catalysed by EGF-domain serine glucosyl/xylosyltransferase: 109083311, 109093877.
UDP-D-glucose + G13052 <=> UDP + G10981 (R09316, EC 2.4.1.-). Catalysed by UDP-glucose:O-linked fucose beta-1,3-glucosyltransferase: 109074273, b3glctb (109096884), 109104103.
UDP-D-xylose + G03532 <=> UDP + G10913 (R12637, EC 2.4.2.62). Catalysed by xylosyl alpha-1,3-xylosyltransferase: 109076241, 109098340.

[Other genes on the map]
109102550: peptide-O-fucosyltransferase [K11257; EC 2.4.1.221]
